# Quorum sensing - Shewanella eurypsychrophilus
KEGG pathway seur02024
Organism: Shewanella eurypsychrophilus (Prokaryotes > Bacteria > other Gammaproteobacteria > Shewanella)
The steps and any description are KEGG's general ones. This genome's genes are matched to them by orthology.
Class: Cellular Processes > Cellular community - prokaryotes

## Interactions and regulation (reference wiring, genes placed by orthology)
- Key: -> activation, -| inhibition, => induced expression, =| repressed expression, --- binding, -+- dissociation, ..> indirect effect, -/- lost interaction, ... state change.
- luxS is linked to R-THMF (relation type not given)

## Genes
- luxS (FM038_005815): S-ribosylhomocysteine lyase [K07173; EC 4.4.1.21]
- hfq (FM038_021270): RNA chaperone Hfq [K03666]
- FM038_008885: anthranilate synthase component 1 [K01657; EC 4.1.3.27]
- FM038_008880: aminodeoxychorismate/anthranilate synthase component II [K01658; EC 4.1.3.27]
- aroG (FM038_004700): 3-deoxy-7-phosphoheptulonate synthase AroG [K01626; EC 2.5.1.54]
- FM038_006000: 3-deoxy-7-phosphoheptulonate synthase [K01626; EC 2.5.1.54]
- FM038_013970: 3-deoxy-7-phosphoheptulonate synthase [K01626; EC 2.5.1.54]
- FM038_009740: PhzF family phenazine biosynthesis protein [K06998; EC 5.3.3.17]
- lsrK (FM038_25915): autoinducer-2 kinase [K11216; EC 2.7.1.189]
- FM038_008635: AMP-binding protein [K01897; EC 6.2.1.3]
- fadD (FM038_010525): long-chain-fatty-acid--CoA ligase FadD [K01897; EC 6.2.1.3]
- FM038_010715: AMP-binding protein [K01897; EC 6.2.1.3]
- FM038_020000: AMP-binding protein [K01897; EC 6.2.1.3]
- FM038_023580: AMP-binding protein [K01897; EC 6.2.1.3]
- FM038_024845: long-chain fatty acid--CoA ligase [K01897; EC 6.2.1.3]
- crp (FM038_021170): cAMP-activated global transcriptional regulator CRP [K10914]
- ribA (FM038_008135): GTP cyclohydrolase II [K01497; EC 3.5.4.25]
- ribD (FM038_017980): bifunctional diaminohydroxyphosphoribosylaminopyrimidine deaminase/5-amino-6-(5-phosphoribosylamino)uracil reductase RibD [K11752; EC 3.5.4.26, 1.1.1.193]
- FM038_012425: efflux transporter outer membrane subunit [K18139]
- FM038_008810: ABC transporter substrate-binding protein [K02035]
- FM038_008815: ABC transporter permease [K02033]
- FM038_008820: ABC transporter permease [K02034]
- FM038_008835: ATP-binding cassette domain-containing protein [K02032]
- yidC (FM038_025250): membrane protein insertase YidC [K03217]
- FM038_008170: S8 family serine peptidase [K14645; EC 3.4.21.-]
- secE (FM038_024095): preprotein translocase subunit SecE [K03073]
- secG (FM038_018550): preprotein translocase subunit SecG [K03075]
- secY (FM038_023930): preprotein translocase subunit SecY [K03076]
- yajC (FM038_015045): preprotein translocase subunit YajC [K03210]
- secA (FM038_001845): preprotein translocase subunit SecA [K03070; EC 7.4.2.8]
- ftsY (FM038_001215): signal recognition particle-docking protein FtsY [K03110]
- secB (FM038_024925): protein-export chaperone SecB [K03071]
- ffh (FM038_005970): signal recognition particle protein [K03106; EC 3.6.5.4]
